L-lysine biosynthesis via DAP pathway in Singulisphaera acidiphila DSM 18658

Class: Amino-acid biosynthesis. Proteins placed by automatic annotation (unreviewed entries).

Sub-pathway: (S)-tetrahydrodipicolinate from L-aspartate
Step 1 of 4: aspartate kinase (EC 2.7.2.4). Genes: Sinac_5942 (L0DMI1)
  L-aspartate + ATP = 4-phospho-L-aspartate + ADP [RHEA:23776]
Step 2 of 4: aspartate-semialdehyde dehydrogenase (EC 1.2.1.11). Genes: asd (Sinac_3064, L0DER8)
  L-aspartate 4-semialdehyde + phosphate + NADP(+) = 4-phospho-L-aspartate + NADPH + H(+) [RHEA:24284]
Step 3 of 4: 4-hydroxy-tetrahydrodipicolinate synthase (EC 4.3.3.7). Genes: dapA (Sinac_5594, L0DLK7)
  L-aspartate 4-semialdehyde + pyruvate = (2S,4S)-4-hydroxy-2,3,4,5-tetrahydrodipicolinate + H2O + H(+) [RHEA:34171]
Step 4 of 4: 4-hydroxy-tetrahydrodipicolinate reductase (EC 1.17.1.8). Genes: dapB (Sinac_4837, L0DK27)
  (S)-2,3,4,5-tetrahydrodipicolinate + NADP(+) + H2O = (2S,4S)-4-hydroxy-2,3,4,5-tetrahydrodipicolinate + NADPH + H(+) [RHEA:35331]
  (S)-2,3,4,5-tetrahydrodipicolinate + NAD(+) + H2O = (2S,4S)-4-hydroxy-2,3,4,5-tetrahydrodipicolinate + NADH + H(+) [RHEA:35323]

Sub-pathway: LL-2,6-diaminopimelate from (S)-tetrahydrodipicolinate (succinylase route)
Step 3 of 3: succinyl-diaminopimelate desuccinylase (EC 3.5.1.18). Genes: Sinac_6205 (L0DN87)
  N-succinyl-(2S,6S)-2,6-diaminopimelate + H2O = (2S,6S)-2,6-diaminopimelate + succinate [RHEA:22608]

Sub-pathway: DL-2,6-diaminopimelate from LL-2,6-diaminopimelate
Step 1 of 1: diaminopimelate epimerase (EC 5.1.1.7). Genes: dapF (Sinac_3140, L0DF30)
  (2S,6S)-2,6-diaminopimelate = meso-2,6-diaminopimelate [RHEA:15393]

Sub-pathway: L-lysine from DL-2,6-diaminopimelate
Step 1 of 1: diaminopimelate decarboxylase (EC 4.1.1.20). Genes: lysA (Sinac_2546, L0DDD9)
  meso-2,6-diaminopimelate + H(+) = L-lysine + CO2 [RHEA:15101]
